CoA synthesis in Vibrio splendidus
Subsystem of Vibrio_splendidus_S43_bc38_testmultiplegenomes (TheMEMOLab/SalmonMicrobialGenomeAtlas_SMGA), a genome-scale metabolic model of Vibrio splendidus. It holds 12 reactions and 11 genes.

1. 3-methyl-2-oxobutanoate hydroxymethyltransferase (MOHMT), EC 2.1.2.11
   3-methyl-2-oxobutanoate + H2O + 5,10-Methylenetetrahydrofolate -> 2-Dehydropantoate + 5,6,7,8-Tetrahydrofolate  (cytosol)
   Genes: Vibrio_splendidus_S43_bc38__testmultiplegenomes.RAST.CDS.519

2. 2 dehydropantoate 2 reductase (DPRr)
   2-Dehydropantoate + H+ + NADPH <-> NADP+ + (R)-Pantoate  (cytosol)
   Genes: Vibrio_splendidus_S43_bc38__testmultiplegenomes.RAST.CDS.2573 or Vibrio_splendidus_S43_bc38__testmultiplegenomes.RAST.CDS.4061

3. pantothenate synthase (PANTS), EC 6.3.2.1
   beta-alanine + ATP + (R)-Pantoate -> AMP + H+ + (R)-Pantothenate + Diphosphate  (cytosol)
   Genes: Vibrio_splendidus_S43_bc38__testmultiplegenomes.RAST.CDS.518

4. Pantothenate Kinase (PNTK), EC 2.7.1.33
   ATP + (R)-Pantothenate -> D-4-Phosphopantothenate + ADP + H+  (cytosol)
   Genes: Vibrio_splendidus_S43_bc38__testmultiplegenomes.RAST.CDS.129

5. Phosphopantothenate-Cysteine Ligase (PPNCL3), EC 6.3.2, 6.3.2.5
   D-4-Phosphopantothenate + ATP + L-cysteine -> N-((R)-4-Phosphopantothenoyl)-L-cysteine + AMP + H+ + Diphosphate  (cytosol)
   Genes: Vibrio_splendidus_S43_bc38__testmultiplegenomes.RAST.CDS.3103

6. Phosphopantothenoylcysteine Decarboxylase (PPCDC), EC 4.1.1.36
   N-((R)-4-Phosphopantothenoyl)-L-cysteine + H+ -> CO2 + Pantetheine 4-phosphate  (cytosol)
   Genes: Vibrio_splendidus_S43_bc38__testmultiplegenomes.RAST.CDS.3103

7. Phosphopantetheine Adenylyltransferase (Ec 2.7.7.3) (PTPAT)
   ATP + H+ + Pantetheine 4-phosphate -> Dephospho-CoA + Diphosphate  (cytosol)
   Genes: Vibrio_splendidus_S43_bc38__testmultiplegenomes.RAST.CDS.3095

8. Dephospho Coenzyme A Kinase (DPCOAK), EC 2.7.1.24
   ATP + Dephospho-CoA -> ADP + CoA + H+  (cytosol)
   Genes: Vibrio_splendidus_S43_bc38__testmultiplegenomes.RAST.CDS.501

9. ATP:Pantothenate 4-Phosphotransferase (r0578)
   ATP + pantetheine <-> ADP + H+ + Pantetheine 4-phosphate  (cytosol)
   Genes: Vibrio_splendidus_S43_bc38__testmultiplegenomes.RAST.CDS.129

10. (R)-4-Phosphopantothenate:L-Cysteine Ligase Ec:6.3.2.5 (r0671)
   D-4-Phosphopantothenate + CTP + L-cysteine -> N-((R)-4-Phosphopantothenoyl)-L-cysteine + CMP + H+ + Diphosphate  (cytosol)
   Genes: Vibrio_splendidus_S43_bc38__testmultiplegenomes.RAST.CDS.3103

11. acyl-carrier protein synthase (ACPS1), EC 2.7.8.7
   apoprotein + CoA -> acyl carrier protein + H+ + adenosine 3,5-bismonophosphate(4-)  (cytosol)
   Genes: Vibrio_splendidus_S43_bc38__testmultiplegenomes.RAST.CDS.462

12. [acyl-carrier-protein] phosphodiesterase (ACPpds), EC 3.1.4.14
   acyl carrier protein + H2O -> apoprotein + H+ + Pantetheine 4-phosphate  (cytosol)
   Genes: Vibrio_splendidus_S43_bc38__testmultiplegenomes.RAST.CDS.3489 or Vibrio_splendidus_S43_bc38__testmultiplegenomes.RAST.CDS.3490

Genes: Vibrio_splendidus_S43_bc38__testmultiplegenomes.RAST.CDS.462, Vibrio_splendidus_S43_bc38__testmultiplegenomes.RAST.CDS.3489, Vibrio_splendidus_S43_bc38__testmultiplegenomes.RAST.CDS.3490, Vibrio_splendidus_S43_bc38__testmultiplegenomes.RAST.CDS.501, Vibrio_splendidus_S43_bc38__testmultiplegenomes.RAST.CDS.2573, Vibrio_splendidus_S43_bc38__testmultiplegenomes.RAST.CDS.4061, Vibrio_splendidus_S43_bc38__testmultiplegenomes.RAST.CDS.519, Vibrio_splendidus_S43_bc38__testmultiplegenomes.RAST.CDS.518, Vibrio_splendidus_S43_bc38__testmultiplegenomes.RAST.CDS.129, Vibrio_splendidus_S43_bc38__testmultiplegenomes.RAST.CDS.3103, Vibrio_splendidus_S43_bc38__testmultiplegenomes.RAST.CDS.3095